Organism: Mus musculus (translated from human by orthology)
Evidence: text mining, prediction, high-throughput screens or automatic expansion of pathway diagrams; not curated as such by hand

Text-mined or predicted regulation:
Pitx2 (Pituitary homeobox 2) induces transcription of [this gene product] [ExTRI; PMID 18715140, 20051274]
Transcription factors without a cited paper, each regulates transcription of [this gene product]: Ctcf [ARACNe-GTEx, PAZAR, DoRothEA confidence D]; Egr1, Esr1, Ets1, Fos, Foxa1, Foxp1, Gata2, Gata3, Mitf, Prdm14, Sox2, Stat1, Tfap2c, Tp53 [PAZAR, DoRothEA confidence D]

Target: Fzd1
Identifier: O70421
Protein name: Frizzled-1